Fatty acid beta-oxidation in Nocardia macrotermitis

Class: Lipid metabolism. Proteins placed by automatic annotation (unreviewed entries).

Member: 3-hydroxyacyl-CoA dehydrogenase (EC 1.1.1.35). Genes: fadJ_2 (NRB20_09200, A0A7K0CWS3)
  a (3S)-3-hydroxyacyl-CoA + NAD(+) = a 3-oxoacyl-CoA + NADH + H(+) [RHEA:22432]
Other members. Genes: echA8_1 (NRB20_10560, A0A7K0CWU7)
